Organism: Vibrio ezurae NBRC 102218. Proteins placed by automatic annotation (unreviewed entries).

Sub-pathway: (R)-pantoate from 3-methyl-2-oxobutanoate
Step 1 of 2: 3-methyl-2-oxobutanoate hydroxymethyltransferase (EC 2.1.2.11). Genes: panB (VEZ01S_02_00840, U3CJW4)
  (6R)-5,10-methylene-5,6,7,8-tetrahydrofolate + 3-methyl-2-oxobutanoate + H2O = 2-dehydropantoate + (6S)-5,6,7,8-tetrahydrofolate [RHEA:11824]
Step 2 of 2: 2-dehydropantoate 2-reductase (EC 1.1.1.169). Genes: panE (VEZ01S_48_00150, U3B510)
  (R)-pantoate + NADP(+) = 2-dehydropantoate + NADPH + H(+) [RHEA:16233]

Sub-pathway: (R)-pantothenate from (R)-pantoate and beta-alanine
Step 1 of 1: pantoate--beta-alanine ligase (AMP-forming) (EC 6.3.2.1). Genes: panC (VEZ01S_02_00850, U3CAZ4)
  (R)-pantoate + beta-alanine + ATP = (R)-pantothenate + AMP + diphosphate + H(+) [RHEA:10912]

Pathway: (R)-pantothenate biosynthesis (cofactor biosynthesis) in Vibrio ezurae NBRC 102218.
